# Steroid degradation - Streptantibioticus cattleyicolor NRRL 8057 = DSM 46488
KEGG pathway sct00984
Organism: Streptantibioticus cattleyicolor NRRL 8057 = DSM 46488 (Prokaryotes > Bacteria > Actinomycetota > Streptantibioticus)
Projected from a reference pathway through KEGG orthologs, so not all of it need apply to this organism.
Class: Metabolism > Xenobiotics biodegradation and metabolism

[Reactions]
Cholesterol => Cholest-4-en-3-one. Cholesterol + Oxygen <=> Cholest-4-en-3-one + Hydrogen peroxide (R01459, EC 1.1.3.6). Catalysed by cholesterol oxidase: SCAT_3673.
Cholest-4-en-3-one => Delta4-Dafachronic acid. Cholest-4-en-3-one + 6 Reduced ferredoxin + 6 H+ + 3 Oxygen <=> Delta4-Dafachronic acid + 6 Oxidized ferredoxin + 4 H2O (R11357, EC 1.14.15.29). Catalysed by cholest-4-en-3-one 26-monooxygenase: cyp (SCAT_1444).
3-Hydroxy-9,10-secoandrosta-1,3,5(10)-triene-9,17-dione => 3,4-Dihydroxy-9,10-secoandrosta-1,3,5(10)-triene-9,17-dione. 3-Hydroxy-9,10-secoandrosta-1,3,5(10)-triene-9,17-dione + Reduced FMN + Oxygen <=> 3,4-Dihydroxy-9,10-secoandrosta-1,3,5(10)-triene-9,17-dione + FMN + H2O (R09819, EC 1.14.14.12). Catalysed by 3-hydroxy-9,10-secoandrosta-1,3,5(10)-triene-9,17-dione monooxygenase reductase component: SCAT_2368.
3-[(3aS,4S,7aS)-7a-Methyl-1,5-dioxo-octahydro-1H-inden-4-yl]propanoate => 3-[(3aS,4S,7aS)-7a-Methyl-1,5-dioxo-octahydro-1H-inden-4-yl]propanoyl-CoA. ATP + 3-[(3aS,4S,7aS)-7a-Methyl-1,5-dioxo-octahydro-1H-inden-4-yl]propanoate + CoA <=> AMP + Diphosphate + 3-[(3aS,4S,7aS)-7a-Methyl-1,5-dioxo-octahydro-1H-inden-4-yl]propanoyl-CoA (R10769, EC 6.2.1.41). Catalysed by HIP---CoA ligase: SCAT_2351.
3-[(3aS,4S,7aS)-7a-Methyl-1,5-dioxo-octahydro-1H-inden-4-yl]propanoyl-CoA <=> 3-[(3aS,4S,5R,7aS)-5-Hydroxy-7a-methyl-1-oxooctahydro-1H-inden-4-yl]propanoyl-CoA (R13475, EC 1.1.-.-). Catalysed by hydroxylacyl dehydrogenase: fabG (SCAT_5620).
3-[(3aS,4S,5R,7aS)-5-Hydroxy-7a-methyl-1-oxooctahydro-1H-inden-4-yl]propanoyl-CoA => (2E)-3-[(3aS,4S,5R,7aS)-5-Hydroxy-7a-methyl-1-oxooctahydro-1H-inden-4-yl]prop-2-enoyl-CoA. 3-[(3aS,4S,5R,7aS)-5-Hydroxy-7a-methyl-1-oxooctahydro-1H-inden-4-yl]propanoyl-CoA + Acceptor <=> (2E)-3-[(3aS,4S,5R,7aS)-5-Hydroxy-7a-methyl-1-oxooctahydro-1H-inden-4-yl]prop-2-enoyl-CoA + Reduced acceptor (R13476, EC 1.3.99.-). Catalysed by 5OH-HIP-CoA dehydrogenase: fadE (SCAT_2373).
(2E)-3-[(3aS,4S,5R,7aS)-5-Hydroxy-7a-methyl-1-oxooctahydro-1H-inden-4-yl]prop-2-enoyl-CoA => 3-[(3aS,4S,5R,7aS)-5-Hydroxy-7a-methyl-1-oxooctahydro-1H-inden-4-yl]-3-hydroxypropanoyl-CoA. (2E)-3-[(3aS,4S,5R,7aS)-5-Hydroxy-7a-methyl-1-oxooctahydro-1H-inden-4-yl]prop-2-enoyl-CoA + H2O <=> 3-[(3aS,4S,5R,7aS)-5-Hydroxy-7a-methyl-1-oxooctahydro-1H-inden-4-yl]-3-hydroxypropanoyl-CoA (R13477, EC 4.2.1.-). Catalysed by enoyl-CoA hydratase: SCAT_0910.
3-[(3aS,4S,5R,7aS)-5-Hydroxy-7a-methyl-1-oxooctahydro-1H-inden-4-yl]-3-hydroxypropanoyl-CoA <=> 3-[(3aS,4S,5R,7aS)-5-Hydroxy-7a-methyl-1-oxooctahydro-1H-inden-4-yl]-3-oxopropanoyl-CoA (R13478). Catalysed by 3-hydroxyl acyl-CoA dehydrogenase: SCAT_5628.
3-[(3aS,4S,5R,7aS)-5-Hydroxy-7a-methyl-1-oxooctahydro-1H-inden-4-yl]-3-oxopropanoyl-CoA => Acetyl-CoA + (3aS,4S,5R,7aS)-5-Hydroxy-7a-methyl-1-oxooctahydro-1H-indene-4-carboxyl-CoA. 3-[(3aS,4S,5R,7aS)-5-Hydroxy-7a-methyl-1-oxooctahydro-1H-inden-4-yl]-3-oxopropanoyl-CoA + CoA <=> (3aS,4S,5R,7aS)-5-Hydroxy-7a-methyl-1-oxooctahydro-1H-indene-4-carboxyl-CoA + Acetyl-CoA (R13479, EC 2.3.1.16). Catalysed by acetyl-CoA acyltransferase: phaA (SCAT_1443), paaJ (SCAT_4684), pcaF (SCAT_5622).
(3aS,4S,5R,7aS)-5-Hydroxy-7a-methyl-1-oxooctahydro-1H-indene-4-carboxyl-CoA <=> (7aS)-7a-Methyl-1,5-dioxo-2,3,5,6,7,7a-hexahydro-1H-indene-4-carboxyl-CoA (R13480). Catalysed by hydroxylacyl dehydrogenase: fabG; acyl-CoA dehydrogenase: fabK (SCAT_5623).
(7aS)-7a-Methyl-1,5-dioxo-2,3,5,6,7,7a-hexahydro-1H-indene-4-carboxyl-CoA => (3R)-2-(2-carboxyethyl)-3-methyl-6-oxocyclohex-1-ene-1-carboxyl-CoA. (7aS)-7a-Methyl-1,5-dioxo-2,3,5,6,7,7a-hexahydro-1H-indene-4-carboxyl-CoA + H2O <=> (3R)-2-(2-carboxyethyl)-3-methyl-6-oxocyclohex-1-ene-1-carboxyl-CoA (R13481, EC 4.1.-.-). Catalysed by HIEC-CoA hydrolase: SCAT_5626.
(3R)-2-(2-carboxyethyl)-3-methyl-6-oxocyclohex-1-ene-1-carboxyl-CoA => 9-Carboxy-6-methyl-3,7-dioxononanoyl-CoA. (3R)-2-(2-carboxyethyl)-3-methyl-6-oxocyclohex-1-ene-1-carboxyl-CoA + H2O <=> 9-Carboxy-6-methyl-3,7-dioxononanoyl-CoA (R13482, EC 4.1.-.-). Catalysed by COCHEA-CoA hydrolase alpha subunit: SCAT_5625; COCHEA-CoA hydrolase beta subunit: SCAT_5624.
9-Carboxy-6-methyl-3,7-dioxononanoyl-CoA => Acetyl-CoA + 7-Carboxy-4-methyl-5-oxoheptanoyl-CoA. 9-Carboxy-6-methyl-3,7-dioxononanoyl-CoA + CoA <=> 7-Carboxy-4-methyl-5-oxoheptanoyl-CoA + Acetyl-CoA (R13483, EC 2.3.1.16). Catalysed by acetyl-CoA acyltransferase: phaA, paaJ, pcaF.
7-Carboxy-4-methyl-5-oxoheptanoyl-CoA => (2E)-7-Carboxy-4-methyl-5-oxohept-2-enoyl-CoA. 7-Carboxy-4-methyl-5-oxoheptanoyl-CoA + Acceptor <=> (2E)-7-Carboxy-4-methyl-5-oxohept-2-enoyl-CoA + Reduced acceptor (R13484, EC 1.3.99.-). Catalysed by acyl-CoA dehydrogenase: SCAT_5618; acyl-CoA dehydrogenase: SCAT_5617.
(2E)-7-Carboxy-4-methyl-5-oxohept-2-enoyl-CoA => 7-Carboxy-3-hydroxy-4-methyl-5-oxoheptanoyl-CoA. (2E)-7-Carboxy-4-methyl-5-oxohept-2-enoyl-CoA + H2O <=> 7-Carboxy-3-hydroxy-4-methyl-5-oxoheptanoyl-CoA (R13485, EC 4.2.1.-). Catalysed by enoyl-CoA hydratase: SCAT_5619.
Delta4-Dafachronic acid => (25S)-3-Oxocholest-4-en-26-oyl-CoA. ATP + Delta4-Dafachronic acid + CoA <=> AMP + Diphosphate + (25S)-3-Oxocholest-4-en-26-oyl-CoA (R10770, EC 6.2.1.42). Catalysed by 3-oxocholest-4-en-26-oate---CoA ligase: fadD (SCAT_0755).
(25S)-3-Oxocholest-4-en-26-oyl-CoA => 3-Oxocholest-4,24-dien-26-oyl-CoA. (25S)-3-Oxocholest-4-en-26-oyl-CoA + Acceptor <=> 3-Oxocholest-4,24-dien-26-oyl-CoA + Reduced acceptor (R13463, EC 1.3.99.-). Catalysed by 3-oxocholest-4-en-26-oyl-CoA dehydrogenase alpha subunit: fadE (SCAT_0760); 3-oxocholest-4-en-26-oyl-CoA dehydrogenase beta subunit: SCAT_3074.
(25R)-3-Oxocholest-4-en-26-oate => (25R)-3-Oxocholest-4-en-26-oyl-CoA. (25R)-3-Oxocholest-4-en-26-oate + ATP + CoA <=> (25R)-3-Oxocholest-4-en-26-oyl-CoA + AMP + Diphosphate (R13461, EC 6.2.1.42). Catalysed by 3-oxocholest-4-en-26-oate---CoA ligase: fadD.
(25R)-3-Oxocholest-4-en-26-oyl-CoA <=> (25S)-3-Oxocholest-4-en-26-oyl-CoA (R13462, EC 5.1.99.4). Catalysed by alpha-methylacyl-CoA racemase: Amacr (SCAT_5100).
3,24-Dioxocholest-4-en-26-oyl-CoA => Propanoyl-CoA + 3-Oxochol-4-en-24-oyl-CoA. 3,24-Dioxocholest-4-en-26-oyl-CoA + CoA <=> 3-Oxochol-4-en-24-oyl-CoA + Propanoyl-CoA (R13467, EC 2.3.1.16). Catalysed by acetyl-CoA acyltransferase: phaA, paaJ, pcaF.
3-Oxochol-4,22-dien-24-oyl-CoA => (22S)-Hydroxy-3-oxochol-4-en-24-oyl-CoA. 3-Oxochol-4,22-dien-24-oyl-CoA + H2O <=> (22S)-Hydroxy-3-oxochol-4-en-24-oyl-CoA (R13469). Catalysed by 3-oxochol-4,22-dien-24-oyl-CoA hydratase (S-form): SCAT_1393.
(22S)-Hydroxy-3-oxochol-4-en-24-oyl-CoA => 3,22-Dioxochol-4-en-24-oyl-CoA. (22S)-Hydroxy-3-oxochol-4-en-24-oyl-CoA + NAD+ <=> 3,22-Dioxochol-4-en-24-oyl-CoA + NADH + H+ (R13470, EC 1.1.1.-). Catalysed by (22S)-hydroxy-3-oxochol-4-en-24-oyl-CoA dehydrogenase: fabG (SCAT_1391).
3,22-Dioxochol-4-en-24-oyl-CoA => Acetyl-CoA + 3-Oxopregnene-20-carboxyl-CoA. 3,22-Dioxochol-4-en-24-oyl-CoA + CoA <=> 3-Oxopregnene-20-carboxyl-CoA + Acetyl-CoA (R13471, EC 2.3.1.16). Catalysed by acetyl-CoA acyltransferase: phaA, paaJ, pcaF.
3-Oxo-4,17-pregnadiene-20-carboxyl-CoA => 17-Hydroxy-3-oxo-4-pregnene-20-carboxyl-CoA. 3-Oxo-4,17-pregnadiene-20-carboxyl-CoA + H2O <=> 17-Hydroxy-3-oxo-4-pregnene-20-carboxyl-CoA (R13473, EC 4.2.1.-). Catalysed by 3-oxo-4,17-pregnadiene-20-carboxyl-CoA hydratase alpha subunit: SCAT_3000; 3-oxo-4,17-pregnadiene-20-carboxyl-CoA hydratase beta subunit: SCAT_2999.
17-Hydroxy-3-oxo-4-pregnene-20-carboxyl-CoA => Propanoyl-CoA + Androstenedione. 17-Hydroxy-3-oxo-4-pregnene-20-carboxyl-CoA <=> Androstenedione + Propanoyl-CoA (R13474, EC 4.1.3.-). Catalysed by 17-hydroxy-3-oxo-4-pregnene-20-carboxyl-CoA lyase: ltp (SCAT_2998).
